TCA cycle, glyoxylate bypass in Tritonibacter mobilis F1926

Genome GCF_000376545.2 (Alphaproteobacteria); 1 of 2 orthologous groups present.

- AceB, Malate synthase (COG2225; EC 2.3.3.9): K529_RS09785 (WP_005610624.1, 709 aa)
Not found in this genome: AceA (COG2224)
